Purine biosynthesis in Allosaccharopolyspora coralli E2A

Genome GCF_009664835.1 (Actinomycetota); 17 of 20 orthologous groups present.

- PurF, Glutamine phosphoribosylpyrophosphate amidotransferase (COG0034; EC 2.4.2.14): GIY23_RS21590 (WP_228717753.1, 497 aa)
  5-phospho-beta-D-ribosylamine + L-glutamate + diphosphate = 5-phospho-alpha-D-ribose 1-diphosphate + L-glutamine + H2O
- PurD, Phosphoribosylamine-glycine ligase (COG0151; EC 6.3.4.13): GIY23_RS21750 (WP_154078358.1, 422 aa)
  5-phospho-beta-D-ribosylamine + glycine + ATP = N(1)-(5-phospho-beta-D-ribosyl)glycinamide + ADP + phosphate + H(+)
- PurN, Folate-dependent phosphoribosylglycinamide formyltransferase (COG0299; EC 2.1.2.2): GIY23_RS19680 (WP_154078009.1, 215 aa)
  N(1)-(5-phospho-beta-D-ribosyl)glycinamide + (6R)-10-formyltetrahydrofolate = N(2)-formyl-N(1)-(5-phospho-beta-D-ribosyl)glycinamide + (6S)-5,6,7,8-tetrahydrofolate + H(+)
- PurU, Formyltetrahydrofolate hydrolase (COG0788; EC 3.5.1.10): GIY23_RS14005 (WP_154077071.1, 282 aa)
  (6R)-10-formyltetrahydrofolate + H2O = (6S)-5,6,7,8-tetrahydrofolate + formate + H(+)
- PurL1, Phosphoribosylformylglycinamidine (FGAM) synthase, synthetase domain (COG0046; EC 6.3.5.3): GIY23_RS21650 (WP_228717429.1, 766 aa)
  N(2)-formyl-N(1)-(5-phospho-beta-D-ribosyl)glycinamide + L-glutamine + ATP + H2O = 2-formamido-N(1)-(5-O-phospho-beta-D-ribosyl)acetamidine + L-glutamate + ADP + phosphate + H(+)
- PurL2, Phosphoribosylformylglycinamidine (FGAM) synthase, glutamine amidotransferase domain (COG0047; EC 6.3.5.3): GIY23_RS21655 (WP_154078341.1, 226 aa)
  N(2)-formyl-N(1)-(5-phospho-beta-D-ribosyl)glycinamide + L-glutamine + ATP + H2O = 2-formamido-N(1)-(5-O-phospho-beta-D-ribosyl)acetamidine + L-glutamate + ADP + phosphate + H(+)
- PurS, Phosphoribosylformylglycinamidine (FGAM) synthase, PurS subunit (COG1828; EC 6.3.5.3): GIY23_RS21660 (WP_154078342.1, 79 aa)
  N(2)-formyl-N(1)-(5-phospho-beta-D-ribosyl)glycinamide + L-glutamine + ATP + H2O = 2-formamido-N(1)-(5-O-phospho-beta-D-ribosyl)acetamidine + L-glutamate + ADP + phosphate + H(+)
- PurM, Phosphoribosylaminoimidazole (AIR) synthetase (COG0150; EC 6.3.3.1): GIY23_RS21585 (WP_154078331.1, 372 aa)
  2-formamido-N(1)-(5-O-phospho-beta-D-ribosyl)acetamidine + ATP = 5-amino-1-(5-phospho-beta-D-ribosyl)imidazole + ADP + phosphate + H(+)
- PurK, Phosphoribosylaminoimidazole carboxylase (NCAIR synthetase) (COG0026; EC 6.3.4.18): GIY23_RS18930 (WP_154077894.1, 394 aa)
  5-amino-1-(5-phospho-beta-D-ribosyl)imidazole + hydrogencarbonate + ATP = 5-carboxyamino-1-(5-phospho-D-ribosyl)imidazole + ADP + phosphate + 2 H(+)
- PurE, Phosphoribosylcarboxyaminoimidazole (NCAIR) mutase (COG0041; EC 5.4.99.18): GIY23_RS18925 (WP_154078971.1, 161 aa)
  5-carboxyamino-1-(5-phospho-D-ribosyl)imidazole + H(+) = 5-amino-1-(5-phospho-D-ribosyl)imidazole-4-carboxylate
- PurC, Phosphoribosylaminoimidazole-succinocarboxamide (SAICAR) synthase (COG0152; EC 6.3.2.6): GIY23_RS11160 (WP_154076587.1, 250 aa), GIY23_RS21690 (WP_154078347.1, 298 aa)
  5-amino-1-(5-phospho-D-ribosyl)imidazole-4-carboxylate + L-aspartate + ATP = (2S)-2-[5-amino-1-(5-phospho-beta-D-ribosyl)imidazole-4-carboxamido]succinate + ADP + phosphate + 2 H(+)
- PurB, Adenylosuccinate lyase (COG0015; EC 4.3.2.2): GIY23_RS00210 (WP_228717459.1, 444 aa), GIY23_RS21700 (WP_154078349.1, 477 aa)
  (1) N(6)-(1,2-dicarboxyethyl)-AMP = fumarate + AMP. (2) (2S)-2-[5-amino-1-(5-phospho-beta-D-ribosyl)imidazole-4-carboxamido]succinate = 5-amino-1-(5-phospho-beta-D-ribosyl)imidazole-4-carboxamide + fumarate
- PurH, Phosphoribosylaminoimidazolecarboxamide formyltransferase (AICAR transformylase) (COG0138; EC 2.1.2.3): GIY23_RS19675 (WP_154078008.1, 526 aa)
  (6R)-10-formyltetrahydrofolate + 5-amino-1-(5-phospho-beta-D-ribosyl)imidazole-4-carboxamide = 5-formamido-1-(5-phospho-D-ribosyl)imidazole-4-carboxamide + (6S)-5,6,7,8-tetrahydrofolate
- PurA, Adenylosuccinate synthase (COG0104; EC 6.3.4.4): GIY23_RS21760 (WP_154078360.1, 428 aa)
  IMP + L-aspartate + GTP = N(6)-(1,2-dicarboxyethyl)-AMP + GDP + phosphate + 2 H(+)
- GuaB, IMP dehydrogenase/GMP reductase (COG0516; EC 1.1.1.205): GIY23_RS03880 (WP_154075403.1, 479 aa), GIY23_RS19825 (WP_154078035.1, 376 aa), GIY23_RS19830 (WP_154078036.1, 503 aa)
  IMP + NAD(+) + H2O = XMP + NADH + H(+)
- GuaA1, GMP synthase, glutamine amidotransferase domain (COG0518; EC 6.3.5.2): GIY23_RS07435 (WP_154075974.1, 250 aa), GIY23_RS19815 (WP_154078033.1, 531 aa)
  XMP + L-glutamine + ATP + H2O = GMP + L-glutamate + AMP + diphosphate + 2 H(+)
- GuaA2, GMP synthase, PP-ATPase domain/subunit (COG0519; EC 6.3.5.2): GIY23_RS19815 (WP_154078033.1, 531 aa)
  XMP + L-glutamine + ATP + H2O = GMP + L-glutamate + AMP + diphosphate + 2 H(+)
Not found in this genome: PurT (COG0027), PurP (COG1759), PurO (COG3363)
